Riboflavin/FAD biosynthesis in Arcobacter nitrofigilis DSM 7299

Genome GCF_000092245.1 (Campylobacterota); 8 of 12 orthologous groups present.

- ribA, GTP cyclohydrolase II (COG0807; EC 3.5.4.25): ARNIT_RS08345 (WP_013135473.1, 187 aa), ARNIT_RS08520 (WP_013135508.1, 343 aa), ARNIT_RS16740 (WP_041660347.1, 189 aa)
- RibD1, Diaminohydroxyphosphoribosylaminopyrimidine deaminase (COG0117; EC 3.5.4.26): ARNIT_RS02430 (WP_013134294.1, 335 aa)
- RibD2, 5-amino-6-(5-phosphoribosylamino)uracil reductase (COG1985; EC 1.1.1.193): ARNIT_RS02430 (WP_013134294.1, 335 aa)
- RibB, 3,4-dihydroxy-2-butanone 4-phosphate synthase (COG0108; EC 4.1.99.12): ARNIT_RS08520 (WP_013135508.1, 343 aa), ARNIT_RS13675 (WP_013136513.1, 210 aa)
- RibE, 6,7-dimethyl-8-ribityllumazine synthase (COG0054; EC 2.5.1.78): ARNIT_RS11395 (WP_013136084.1, 156 aa)
- RibC, Riboflavin synthase (COG0307; EC 2.5.1.9): ARNIT_RS15145 (WP_013136805.1, 205 aa)
- RibF1, FAD synthase (COG0196; EC 2.7.7.2): ARNIT_RS11465 (WP_013136098.1, 275 aa)
- RibL, FAD synthase (COG0615; EC 2.7.7.2): ARNIT_RS14800 (WP_013136736.1, 428 aa)
Not found in this genome: gch3 (COG2429), ArfB (COG1402), RibCA (COG1731), RifK (COG1339)
